Organism: Populus trichocarpa
Source: MapMan bin assignment (PLAZA 5.0)

Plastidial (22):
LOC18111101, LOC7492412, LOC7460776, LOC7497609, LOC18101132, matK, LOC18107855, LOC112325673, LOC7477431, LOC7476750, LOC18099727, LOC18095304, LOC7461840, LOC7494144, LOC7457516, LOC18096373, LOC7487098, LOC18098466, LOC7468604, LOC7466271, LOC7457853, LOC7498034

Mitochondrial (22):
LOC112326780, LOC112327186, LOC112327491, LOC112327903, LOC18094061, LOC18094222, LOC18095966, LOC18097310, LOC18099759, LOC18104298, LOC18104496, LOC18104563, LOC7455364, LOC7455874, LOC7457700, LOC7464885, LOC7467646, LOC7472977, LOC7474869, LOC7479617, LOC7493541, LOC7494943

MapMan bin: RNA processing > organelle machinery > pre-mRNA splicing
Identifier: 16.11.4
Parent bin: RNA processing > organelle machinery
Child terms with annotated genes: RNA processing > organelle machinery > pre-mRNA splicing > plastidial RNA splicing (22); RNA processing > organelle machinery > pre-mRNA splicing > mitochondrial RNA splicing (22)
